Glycerophospholipid metabolism in Staphylococcus xylosus

Class: Membrane lipid metabolism. Proteins placed by automatic annotation (unreviewed entries).

Member: glycerol-3-phosphate dehydrogenase [NAD(P)(+)] (EC 1.1.1.94); glycerol-3-phosphate dehydrogenase (NAD(+)) (EC 1.1.1.8). Genes: gpsA (FEZ53_04710, A7KJH6)
  sn-glycerol 3-phosphate + NAD(+) = dihydroxyacetone phosphate + NADH + H(+) [RHEA:11092]
  sn-glycerol 3-phosphate + NADP(+) = dihydroxyacetone phosphate + NADPH + H(+) [RHEA:11096]
